Photosynthesis > photophosphorylation > chlororespiration > NADH dehydrogenase-like (NDH) complex > assembly and maintenance > assembly factor (CRR42)
Sorghum bicolor, MapMan bin assignment (PLAZA 5.0)

Identifier: 1.1.8.1.6.9
Parent bin: Photosynthesis > photophosphorylation > chlororespiration > NADH dehydrogenase-like (NDH) complex > assembly and maintenance

Genes assigned to this bin (1):
- LOC8083704 (uncharacterized LOC8083704)
